Ribosome - Exaiptasia diaphana (Aiptasia)
KEGG pathway epa03010
Organism: Exaiptasia diaphana (Aiptasia) (Eukaryotes > Animals > other Eumetazoa > Cnidarians)
Derived from the reference map by orthology, which does not show that the pathway is active here.
Only part of this genome's gene assignments is listed here.
Class: Genetic Information Processing > Translation

Genes
- 114574797: large subunit 5S ribosomal RNA [K01981]
- 110236749: large subunit ribosomal protein L1 [K02863]
- 110231560: large subunit ribosomal protein L10 [K02864]
- 110241699: large subunit ribosomal protein L10Ae [K02865]
- 110239932: large subunit ribosomal protein L10e [K02866]
- 110247224: large subunit ribosomal protein L11 [K02867]
- 110248540: large subunit ribosomal protein L11e [K02868]
- 110231745: large subunit ribosomal protein L12e [K02870]
- 110242325: large subunit ribosomal protein L13 [K02871]
- 110242455: large subunit ribosomal protein L13Ae [K02872]
- 110232423: large subunit ribosomal protein L13e [K02873]
- 110234844: large subunit ribosomal protein L14 [K02874]
- 110248821: large subunit ribosomal protein L14e [K02875]
- 110252387: large subunit ribosomal protein L15 [K02876]
- 110242323: large subunit ribosomal protein L15e [K02877]
- 110244227: large subunit ribosomal protein L17 [K02879]
- 110252320: large subunit ribosomal protein L18 [K02881]
- 110245272: large subunit ribosomal protein L18Ae [K02882]
- 110250144: large subunit ribosomal protein L18e [K02883]
- 110232213: large subunit ribosomal protein L19 [K02884]
- 110240417: large subunit ribosomal protein L19e [K02885]
- 110250241: large subunit ribosomal protein L2 [K02886]
- 110243154: large subunit ribosomal protein L20 [K02887]
- 110241309: large subunit ribosomal protein L21 [K02888]
- 110250505: 60S ribosomal protein L21 [K02889]
- 110247901: large subunit ribosomal protein L22 [K02890]
- 110251474: large subunit ribosomal protein L22e [K02891]
- 110248134: large subunit ribosomal protein L23 [K02892]
- 110245170: large subunit ribosomal protein L23e [K02894]
- 110237177: large subunit ribosomal protein L24 [K02895]
- 110231566: large subunit ribosomal protein L26e [K02898]
- 110250053: large subunit ribosomal protein L27 [K02899]
- 110235493: large subunit ribosomal protein L27Ae [K02900]
- 110242170: large subunit ribosomal protein L27e [K02901]
- 110245060: large subunit ribosomal protein L28 [K02902]
- 110253141: large subunit ribosomal protein L28e [K02903]
- 110236004: large subunit ribosomal protein L3 [K02906]
- 110249728: large subunit ribosomal protein L30e [K02908]
- 110254782: large subunit ribosomal protein L31e [K02910]
- 110242582: large subunit ribosomal protein L32e [K02912]
- 110240213: large subunit ribosomal protein L34e [K02915]
- 110232142: large subunit ribosomal protein L35Ae [K02917]
- 110253150: large subunit ribosomal protein L35e [K02918]
- 110252040: large subunit ribosomal protein L36e [K02920]
- 110254248: large subunit ribosomal protein L37Ae [K02921]
- 110241900: large subunit ribosomal protein L37e [K02922]
- 110238199: large subunit ribosomal protein L3e [K02925]
- 110235655: large subunit ribosomal protein L4 [K02926]
- 110242074: ubiquitin-large subunit ribosomal protein L40e [K02927]
- 110245835: large subunit ribosomal protein L44e [K02929]
- 110237614: 60S ribosomal protein L4 [K02930]
- 110254450: large subunit ribosomal protein L6e [K02934]
- 110250192: large subunit ribosomal protein L7/L12 [K02935]
- 110254855: large subunit ribosomal protein L7Ae [K02936]
- 110236162: large subunit ribosomal protein L7e [K02937]
- 110236095: large subunit ribosomal protein L8e [K02938]
- 110241787: large subunit ribosomal protein L9 [K02939]
- 110252612: large subunit ribosomal protein L9e [K02940]
- 110234350: large subunit ribosomal protein LP0 [K02941]
- 110249729: large subunit ribosomal protein LP1 [K02942]
- 110254079: large subunit ribosomal protein LP2 [K02943]
- 110233759: 40S ribosomal protein S10 [K02947]
- 110243097: small subunit ribosomal protein S11 [K02948]
- 110249617: small subunit ribosomal protein S11e [K02949]
- 110245346: small subunit ribosomal protein S12 [K02950]
- 110232703: small subunit ribosomal protein S12e [K02951]
- 110233309: small subunit ribosomal protein S14 [K02954]
- 110243730: small subunit ribosomal protein S14e [K02955]
- 110250124: small subunit ribosomal protein S15Ae [K02957]
- 110236277: small subunit ribosomal protein S15e [K02958]
- 110242752: small subunit ribosomal protein S16 [K02959]
- 110245538: small subunit ribosomal protein S16e [K02960]
- 110232526: uncharacterized protein LOC110232526 [K02963]
- 110239894: small subunit ribosomal protein S18e [K02964]
- 110246082: small subunit ribosomal protein S19e [K02966]
- 110239704: small subunit ribosomal protein S2 [K02967]
- 110253314: small subunit ribosomal protein S20e [K02969]
- 110232926: small subunit ribosomal protein S21e [K02971]
- 110252577: small subunit ribosomal protein S23e [K02973]
- 110233037: small subunit ribosomal protein S24e [K02974]
- 110244951: small subunit ribosomal protein S26e [K02976]
- 110252685: ubiquitin-small subunit ribosomal protein S27Ae [K02977]
- 110234865: small subunit ribosomal protein S27e [K02978]
- 110238094: small subunit ribosomal protein S2e [K02981]
- 110240487: small subunit ribosomal protein S30e [K02983]
- 110243442: small subunit ribosomal protein S3e [K02985]
- 110240819: small subunit ribosomal protein S4e [K02987]
- 110247193: small subunit ribosomal protein S5 [K02988]
- 110244863: small subunit ribosomal protein S5e [K02989]
- 110246486: small subunit ribosomal protein S6 [K02990]
- 110243058: small subunit ribosomal protein S6e [K02991]
- 110238614: small subunit ribosomal protein S7 [K02992]
- 110236445: small subunit ribosomal protein S7e [K02993]
- 110248192: small subunit ribosomal protein S9 [K02996]
- 110239993: small subunit ribosomal protein S9e [K02997]
- 110241157: small subunit ribosomal protein SAe [K02998]
- 110232977: guanine nucleotide-binding protein subunit beta-2-like 1 protein [K14753]
- 110251826: peptidyl-tRNA hydrolase ICT1, mitochondrial [K15033; EC 3.1.1.29]
- 110253243: small subunit ribosomal protein S18b, mitochondrial [K16174]
- 110254001: aurora kinase A-interacting protein (small subunit ribosomal protein S38) [K16830]
- 110237180: small subunit ribosomal protein S22 [K17401]
- 110250644: small subunit ribosomal protein S23 [K17402]
- 110251789: small subunit ribosomal protein S24 [K17403]
- 110233878: small subunit ribosomal protein S26 [K17405]
- 110235107: small subunit ribosomal protein S28 [K17407]
- 110236296: small subunit ribosomal protein S29 [K17408]
- 110243547: small subunit ribosomal protein S31 [K17410]
- 110253699: small subunit ribosomal protein S33 [K17411]
- 110232988: small subunit ribosomal protein S35 [K17413]
- 110253625: small subunit ribosomal protein S36 [K17414]
- 110240639: 39S ribosomal protein L37, mitochondrial [K17418]
- 110252007: 39S ribosomal protein L37, mitochondrial [K17418]
- 110250799: large subunit ribosomal protein L43 [K17424]
- 110233661: large subunit ribosomal protein L44 [K17425; EC 3.1.26.-]
- 110246754: large subunit ribosomal protein L46 [K17427]
- 110240486: large subunit ribosomal protein L49 [K17430]
- 110238532: large subunit ribosomal protein L52 [K17433]
- 110231179: large subunit ribosomal protein L55 [K17436]
- 110237996: pentatricopeptide repeat domain-containing protein 3 (small subunit ribosomal protein S39) [K17659]
